Oxidative phosphorylation - Sulfuriroseicoccus oceanibius
KEGG pathway soa00190
Organism: Sulfuriroseicoccus oceanibius (Prokaryotes > Bacteria > Verrucomicrobiota > Sulfuriroseicoccus)
Projected from a reference pathway through KEGG orthologs, so not all of it need apply to this organism.
Class: Metabolism > Energy metabolism

## Reactions
- Succinate + Quinone => Fumarate + Hydroquinone. Quinone + Succinate <=> Hydroquinone + Fumarate (R02164, EC 1.3.5.1). Catalysed by succinate dehydrogenase flavoprotein subunit: G3M56_001080; succinate dehydrogenase iron-sulfur subunit: G3M56_001090; succinate dehydrogenase cytochrome b subunit: G3M56_001075.
- Ubiquinone + NADH + H+ => Ubiquinol + NAD+. Ubiquinone + NADH + H+ + 4 H+ <=> Ubiquinol + NAD+ + 4 H+ (R11945, EC 7.1.1.2). Catalysed by NADH-quinone oxidoreductase subunit A: G3M56_010690; NADH-quinone oxidoreductase subunit B: nuoB (G3M56_012420); NADH-quinone oxidoreductase subunit C: G3M56_012425; NADH-quinone oxidoreductase subunit D: nuoD (G3M56_010200); NADH-quinone oxidoreductase subunit E: G3M56_010210; NADH-quinone oxidoreductase subunit F: nuoF (G3M56_010215); NADH-quinone oxidoreductase subunit G: G3M56_010220; NADH-quinone oxidoreductase subunit H: nuoH (G3M56_010225); NADH-quinone oxidoreductase subunit I: G3M56_010230; NADH-quinone oxidoreductase subunit J: G3M56_010240; NADH-quinone oxidoreductase subunit K: nuoK (G3M56_010245); NADH-quinone oxidoreductase subunit L: nuoL (G3M56_010250); NADH-quinone oxidoreductase subunit M: G3M56_010255; NADH-quinone oxidoreductase subunit N: G3M56_010260.

## Other genes on the map
- cyoE (G3M56_012985): protoheme IX farnesyltransferase [K02257; EC 2.5.1.141]
- G3M56_012160: cytochrome C oxidase subunit IV family protein [K02277; EC 7.1.1.9]
- G3M56_012165: heme-copper oxidase subunit III [K02276; EC 7.1.1.9]
- G3M56_012175: cbb3-type cytochrome c oxidase subunit I [K02274; EC 7.1.1.9]
- G3M56_012145: cytochrome c oxidase subunit II [K02275; EC 7.1.1.9]
- G3M56_012990: COX15/CtaA family protein [K02259; EC 1.17.99.9]
- G3M56_012195: cbb3-type cytochrome c oxidase subunit I [K00404; EC 7.1.1.9]
- G3M56_012190: cbb3-type cytochrome c oxidase subunit II [K00405]
- ccoN (G3M56_005725): cytochrome-c oxidase, cbb3-type subunit I [K15862; EC 7.1.1.9]
- G3M56_005735: c-type cytochrome [K00406]
- G3M56_009515: cytochrome ubiquinol oxidase subunit I [K00425; EC 7.1.1.7]
- G3M56_009520: cytochrome d ubiquinol oxidase subunit II [K00426; EC 7.1.1.7]
- G3M56_008220: F0F1 ATP synthase subunit alpha [K02111; EC 7.1.2.2, 7.2.2.1]
- atpD (G3M56_008230): F0F1 ATP synthase subunit beta [K02112; EC 7.1.2.2, 7.2.2.1]
- atpG (G3M56_008225): ATP synthase F1 subunit gamma [K02115]
- atpH (G3M56_008215): ATP synthase F1 subunit delta [K02113]
- atpC (G3M56_008235): ATP synthase F1 subunit epsilon [K02114]
- atpB (G3M56_008200): F0F1 ATP synthase subunit A [K02108]
- atpF (G3M56_008210): F0F1 ATP synthase subunit B [K02109]
- G3M56_008205: ATPase [K02110]
- G3M56_004490: putative manganese-dependent inorganic diphosphatase [K15986; EC 3.6.1.1]
- ppk1 (G3M56_006080): polyphosphate kinase 1 [K00937; EC 2.7.4.1]

## Compounds on the reference map, across all species
H2O; ATP; NAD+; NADH; Oxygen; ADP; Orthophosphate; Diphosphate; Succinate; H+; Fumarate; Triphosphate

## Modules complete in this genome
- NADH:quinone oxidoreductase, prokaryotes (M00144)
- Cytochrome c oxidase, prokaryotes (M00155)
- F-type ATPase, prokaryotes and chloroplasts (M00157)
